Eicosanoid metabolism via lipooxygenases (LOX)
Mus musculus pathway, WikiPathways WP4721
This pathway was inferred from Mus musculus pathway [WP4348_106329.gpml] with a 88.0% conversion rate.
Classified as: lipoxygenase mediated pathway of arachidonic acid metabolism; eicosanoid metabolic pathway

This pathway is inspired by the Lipidmaps>Eicosanoids Pathway expended pathway display [1].
Eicosanoids are a large group of compounds metabolised from arachidonic acid (AA), either via cyclooxygenases (COX) [2], lipooxygenases (LOX)[3], or cytochrome P450 monooxygenases (CYP) [4].
This pathway visualises the second route, via LOX.
Green and orange boxes represent receptors, where the orange colour depicts peroxisome-proliferator activating receptors (PPARs) potentially activated by the eicosanoids.

How the pathway is wired (the order is not curated; it follows the arrows of the diagram):
1. Arachidonic acid -> HXA3 (catalysed by Alox12)
2. Arachidonic acid -> 5-HpETE (catalysed by Alox5)
3. Arachidonic acid -> 8-HpETE (catalysed by Alox15)
4. Arachidonic acid -> HXB3 (catalysed by Alox12)
5. Arachidonic acid => 5-HETE (catalysed by Alox5; PMID 18761324)
6. Arachidonic acid -> 15-HpETE (catalysed by Alox15)
7. Arachidonic acid => 15-HETE (catalysed by Alox15; PMID 18761324)
8. Arachidonic acid => 12-HETE (catalysed by Alox12, Alox15; PMID 18761324)
9. Arachidonic acid -> 12-HpETE (catalysed by Alox12)
10. Arachidonic acid => LTA4 (catalysed by Alox5)
11. Arachidonic acid => LXA4 (catalysed by Alox5)
12. HXA3 -> TXA3 (catalysed by HXEH)
13. HXA3 stimulates (Trpa1, Trpv1) (PMID 26139350)
14. 5-HpETE -> 5-HETE
15. 5-HETE -> 5-oxoETE (catalysed by 5-HEDH)
16. 8-HpETE -> 8-HETE
17. 8-HpETE stimulates (Ppara, Ppard (1810013A23Rik)) (PMID 26139350)
18. HXB3 stimulates (Trpa1, Trpv1) (PMID 26139350)
19. HXB3 -> TXB3 (catalysed by HXEH)
20. 15-HpETE -> 15-HETE
21. 15-HpETE -> LXA4 (catalysed by Alox5)
22. 15-HpETE stimulates (Ppara, Ppard (1810013A23Rik)) (PMID 26139350)
23. 15-HETE -> 8-HpETE (catalysed by Alox8; PMID 26139350)
24. 15-HETE -> 15-HpETE (catalysed by (Alox8, Alox15); PMID 26139350)
25. 15-HETE -> 15-oxoETE (catalysed by Hpgd)
26. 15-HETE -> 12-HpETE (catalysed by (Alox15, Alox12); PMID 26139350)
27. 15-HETE -> 12(R)-HpETE (catalysed by Alox12; PMID 26139350)
28. 15-HETE -> LXB4 (PMID 26139350)
29. 15-HETE -> (LXA4, 15-epi-LXA4, 15-epi-LXB4, LXB4) (PMID 26139350)
30. 15-HETE -> LTB4 (catalysed by Lta4h; PMID 26139350)
31. 15-HETE -> LTC4 (catalysed by LTC4S; PMID 26139350)
32. 12-HpETE -> 12-HETE
33. 12-HpETE stimulates (Ppara, Ppard (1810013A23Rik)) (PMID 26139350)
34. 12-HETE -> 12-oxoETE (catalysed by 12-HEDH)
35. 12-HETE => 5,12 DiHETE (catalysed by Alox5; PMID 18761324)
36. 12(R)-HpETE stimulates (Ppara, Ppard (1810013A23Rik)) (PMID 26139350)
37. (LXA4, 15-epi-LXA4, 15-epi-LXB4, LXB4) stimulates Fpr2 (PMID 26139350)
38. LTB4 stimulates (LTB4R, Ltb4r2, Ppara) (PMID 26139350)
39. LTB4 -> 12-oxo-LTB4 (catalysed by (Ptgr1, Ptgr2))
40. LTB4 -> 20-hydroxy-LTB4 (catalysed by (Cyp4a32, Cyp4f14))
41. 20-hydroxy-LTB4 -> 20-carboxy-LTB4
42. 20-carboxy-LTB4 -> 18-carboxy- dinor-LTB4 (catalysed by (Acox1, Acox2, Acox3, Ehhadh, Acaa1b))
43. LTC4 -> 11-trans-LTC4
44. LTC4 -> LTD4 (catalysed by (Ggt1, Ggt5), GGT; PMID 26139350)
45. LTC4 stimulates (Cysltr1, CYSLTR2) (PMID 26139350)
46. LTD4 -> 11-trans-LTD4
47. LTD4 -> LTE4 (catalysed by (Dpep1, Dpep2), MBD; PMID 26139350)
48. LTE4 stimulates (Cysltr1, CYSLTR2) (PMID 26139350)
49. LTE4 -> 11-trans-LTE4
50. LXA4 -> EXC4 (catalysed by LTC4S)
51. LXA4 -> 15-oxo-LXA4 (catalysed by Hpgd)
52. EXC4 -> EXD4 (catalysed by (Ggt1, Ggt5))
53. EXD4 -> EXE4 (catalysed by (Dpep1, Dpep2))
54. 15-oxo-LXA4 -> 13,14-dihydro- 15-oxo-LXA4 (catalysed by (Ptgr1, Ptgr2))
55. 15-HETE -> HXA3 (catalysed by (Alox8, Alox15, Alox12); PMID 26139350)
56. 15-HETE -> HXB3 (catalysed by (Alox8, Alox15, Alox12); PMID 26139350)
57. 15-HETE => 5,12-diHETE (catalysed by Alox12; PMID 18761324)
58. LTA4 -> LXB4 (catalysed by Alox12)
59. LTA4 -> 6-trans-12-epi-delta-LTB4
60. LTA4 -> 6-trans-delta-LTB4
61. LTA4 -> 12-epi-LTB4
62. LTA4 -> LTB4 (catalysed by Lta4h)
63. LTA4 -> LTC4 (catalysed by LTC4S)

Members (28): Cyp4a32, Lta4h, Alox8, Alox5, Alox15, Hpgd, Alox12, Ltc4s, Cyp4f14, Acox1, Acox2, Acox3, Ehhadh, Acaa1b, Ggt1, Ggt5, Dpep1, Dpep2, Ptgr1, Ptgr2, Ltb4r2, Ppara, Cysltr1, Cysltr2, Fpr2, 1810013A23Rik, Trpa1, Trpv1

Compounds: 5,12 DiHETE, 12(R)-HpETE, LTA4, LXA4, Arachidonic acid, 15-HpETE, 15-HETE, 8-HpETE, 8-HETE, 15-oxoETE, 12-HpETE, 12-HETE, 12-oxoETE, HXB3, HXA3, TXA3, TXB3, LXB4, LTB4, 12-epi-LTB4, 6-trans-12-epi-delta-LTB4, 6-trans-delta-LTB4, LTC4, LTD4, LTE4, EXC4, EXD4, EXE4, 20-hydroxy-LTB4, 20-carboxy-LTB4, 18-carboxy- dinor-LTB4, 11-trans-LTC4, 11-trans-LTD4, 11-trans-LTE4, 5-HpETE, 5-HETE, 5-oxoETE, 15-oxo-LXA4, 13,14-dihydro- 15-oxo-LXA4, 12-oxo-LTB4, 15-epi-LXA4, 15-epi-LXB4, 5,12-diHETE

Notes on components:
- LTB4R: AKA Leukotriene B4 receptor 1[https://en.wikipedia.org/wiki/Leukotriene_B4_receptor_1]
- Alox8: Alox15b (also termed 8-lipoxygenase, 8-lox, and 15-lipoxygenase type II) [https://en.wikipedia.org/wiki/Lipoxygenase#Mouse_lipoxygenases]
- 15-HpETE: "Various cell types metabolize arachidonic acid to 15(S)-hydroperoxyeicosatetraenoic acid (15(S)-HpETE). This initial hydroperoxide product is extremely short-lived in cells: if not otherwise metabolized, it is rapidly reduced to 15(S)-HETE." [https://en.wikipedia.org/wiki/15-Hydroxyeicosatetraenoic_acid]
- 15-HETE: "Various cell types metabolize arachidonic acid to 15(S)-hydroperoxyeicosatetraenoic acid (15(S)-HpETE). This initial hydroperoxide product is extremely short-lived in cells: if not otherwise metabolized, it is rapidly reduced to 15(S)-HETE." [https://en.wikipedia.org/wiki/15-Hydroxyeicosatetraenoic_acid]
- 12-HpETE: AKA 12S-HpETE
- Ltb4r2: AKA Leukotriene B4 receptor 2, also known as BLT2, BLT2 receptor, and BLTR2 [https://en.wikipedia.org/wiki/Leukotriene_B4_receptor_2]
- Ppara: AKA Peroxisome proliferator-activated receptor alpha
- Cysltr1: AKA Cysteinyl leukotriene receptor 1, also termed CYSLTR1 [https://en.wikipedia.org/wiki/Cysteinyl_leukotriene_receptor_1]
- CYSLTR2: AKA Cysteinyl leukotriene receptor 2, also termed CYSLTR [https://en.wikipedia.org/wiki/Cysteinyl_leukotriene_receptor_2]
- Fpr2: AKA N-formyl peptide receptor 2 (FPR2), because of its interaction with lipoxin A4, FPR2 is also commonly named the ALX/FPR2 or just ALX receptor. [https://en.wikipedia.org/wiki/Formyl_peptide_receptor_2]
- Alox15: Alox15 (also termed leukocyte-type 12-Lox, 12-Lox-l, and 12/15-Lox) [https://en.wikipedia.org/wiki/Lipoxygenase#Mouse_lipoxygenases]
- Ppard (1810013A23Rik): AKA Peroxisome proliferator-activated receptor beta or delta (PPAR-β or PPAR-δ) [https://en.wikipedia.org/wiki/Peroxisome_proliferator-activated_receptor_delta]
- Trpa1: AKA Transient receptor potential cation channel, subfamily A, member 1, also known as transient receptor potential ankyrin 1 or TRPA1 [https://en.wikipedia.org/wiki/TRPA1]
- Trpv1: AKA The transient receptor potential cation channel subfamily V member 1 (TrpV1), also known as the capsaicin receptor and the vanilloid receptor 1 [https://en.wikipedia.org/wiki/TRPV1]
- Alox5: AKA Arachidonate 5-lipoxygenase, also known as ALOX5, 5-lipoxygenase, 5-LOX, or 5-LO [https://en.wikipedia.org/wiki/Arachidonate_5-lipoxygenase]
- Alox15: AKA ALOX15 (also termed arachidonate 15-lipoxygenase, 15-lipoxygenase-1, 15-LO-1, 15-LOX-1) [https://en.wikipedia.org/wiki/ALOX15]
Literature for components:
- LTB4R: PMID 26139350
- LXA4: PMID 26139350
- MBD: PMID 26139350
- Alox8: PMID 26139350
- GGT: PMID 26139350
- 15-HETE: PMID 26139350
- 8-HpETE: PMID 26139350
- 12-HETE: PMID 18761324
- LXB4: PMID 26139350
- LTB4: PMID 26139350
- LTC4: PMID 26139350
- LTD4: PMID 26139350
- LTE4: PMID 26139350
- 5-HETE: PMID 18761324
- Lta4h: PMID 26139350
- Ltb4r2: PMID 26139350
- Ppara: PMID 26139350
- LTC4S: PMID 26139350
- Cysltr1: PMID 26139350
- CYSLTR2: PMID 26139350
- 15-epi-LXA4: PMID 26139350
- 15-epi-LXB4: PMID 26139350
- Fpr2: PMID 26139350
- Alox15: PMID 26139350
- Alox12: PMID 26139350, 18761324
- Alox12: PMID 26139350
- Ppard (1810013A23Rik): PMID 26139350
- Trpa1: PMID 26139350
- Trpv1: PMID 26139350
- Alox5: PMID 18761324
- 15-HETE: PMID 18761324
- Alox15: PMID 18761324
- 5,12-diHETE: PMID 18761324
References:
- Moreno JJ (2009) New aspects of the role of hydroxyeicosatetraenoic acids in cell growth and cancer development. Biochem Pharmacol. PMID 18761324
- Dennis EA et al. (2010) A mouse macrophage lipidome. J Biol Chem. PMID 20923771
- Dennis EA et al. (2015) Eicosanoid storm in infection and inflammation. Nat Rev Immunol. PMID 26139350